Proline degradation in Sulfuriroseicoccus oceanibius T37

Genome GCF_010681825.2 (Verrucomicrobiota); 2 of 2 orthologous groups present.

- AdhE, Succinate-semialdehyde dehydrogenase (COG1012; EC 1.2.1.16): G3M56_RS02210 (WP_164365693.1, 491 aa), G3M56_RS05550 (WP_164362675.1, 456 aa), G3M56_RS11320 (WP_164365065.1, 1190 aa), G3M56_RS11805 (WP_164363778.1, 497 aa)
  (1) succinate semialdehyde + NADP(+) + H2O = succinate + NADPH + 2 H(+). (2) succinate semialdehyde + NAD(+) + H2O = succinate + NADH + 2 H(+)
- PutA, Proline dehydrogenase (COG0506; EC 1.5.5.2): G3M56_RS11320 (WP_164365065.1, 1190 aa)
  L-proline + a quinone = (S)-1-pyrroline-5-carboxylate + a quinol + H(+)
